Organism: Miscanthus sinensis
Source: MsinensisCyc enzyme list, placed on PMN pathways by enzyme name (computationally predicted pathway/genome database)

Reactions in order:
1. S-adenosyl-L-methionine + (2S)-naringenin => (2S)-sakuranetin + S-adenosyl-L-homocysteine + H+ (EC 2.1.1.232)
   enzyme: naringenin 7-O-methyltransferase, encoded by Misin02G431200

Genes (1): Misin02G431200

Pathway name: sakuranetin biosynthesis

Identifier: PWY-5116
Pathway class: Flavanone Biosynthesis; Flavonoid Phytoalexin Biosynthesis
Linked pathways: (2S)-naringenin -> flavonoid biosynthesis
Expected taxonomic range: Magnoliopsida
Expected taxonomic range: Magnoliopsida
References: PMID 15388982, 12596847, 10803956, 10975503, 9013895, 15907692, 12943774, 8987602, 8651913, 10814825, 12576658

Summary (from the reference record of this pathway):
General background: Sakuranetin (5,4'-dihydroxy-7-methoxyflavanone), an flavonoid phytoalexin belongs to a biosynthetic diverse group of compounds involved in the self-defense system of rice against fungal attacks. Besides the phenylpropanoid derivative sakuranetin the other phytoalexins of importance in rice are diterpenes (diterpene phytoalexins precursors biosynthesis) such as momilactone A, oryzalexin A and phytocassane A [PMID 15388982]. The antifungal activity of sakuranetin against Magnaporthe grisea (anamorph, Pyricularia oryzae) the agent of blast, a fungal rice disease causing yield losses up to 50% worldwide was significantly higher than its direct precursor naringenin. Sakuranetin is a highly inducible compound being formed after UV-irradiation [PMID 12596847], methionine application and wounding [PMID 10803956], jasmonic acid, CuCl2 and the phytotoxin coronatine [PMID 10975503], treatment with (-)-enantiomers of jasmonate-amino acid-conjugates, e.g. (-)-jasmonoyl-L-phenylalanine [PMID 9013895] and after fungal infection [PMID 12596847] [PMID 15907692]. However, sakuranetin is not restricted to rice and has also been found in other plants executing a similar function as a phytoalexin [PMID 12943774]. About the pathway: Sakuranetin is catalyzed by the naringenin 7-O-methyltransferase from naringenin using S-adenosyl-L-methionine as methyl group donor. The 7-O-methylation has been discussed as the fungi-toxic principle since naringenin itself does not exhibit mentionable anti-fungal activities. It has been demonstrated that introducing a methyl group to the 7-O-position of the flavonoid A-ring of potential phytoalexins such as apigeninidin considerably increased the fungicidal activity [PMID 8987602]. The naringenin 7-O-methyltransferase (NOMT) catalyzing the formation of sakuranetin has been purified from Oryza sativa and characterized with regard to physical properties and kinetic parameters [PMID 8651913] [PMID 10814825]. Besides naringenin other flavanones such as luteolin and apigenin (see luteolin biosynthesis) were accepted as substrates with comparable turnover rates but isoflavanones, dihydroflavonols and phenylpropanoid acids, e.g. caffeic acid were not [PMID 10814825]. The degradation of sakuranetin has been far less investigated. The metabolism of sakuranetin by the filamentous fungi Cunninghamella elegans yielded both naringenin and its 4'-sulfate derivative indicating that the fungus is able to demethylate at the 7-O-position of the flavanone A ring followed by sulfation of the 4'-position in ring B [PMID 12576658].
